Organism: Eucalyptus grandis
Source: MapMan bin assignment (MapMan 3, Phytozome 201)

Genes assigned to this bin (1):
- (s)-trans-2-amino-4-(2-aminoethoxy)-3-butenoate

MapMan bin: hormone metabolism > ethylene > synthesis-degradation
Identifier: 17.5.1.1002
Parent bin: hormone metabolism > ethylene > synthesis-degradation
